# RNA processing > RNA modification > N6-threonylcarbamoylation > KEOPS/EKC threonylcarbamoyl-AMP synthase complex

Organism: Solanum tuberosum
Source: MapMan bin assignment (PLAZA 5.0)

RNA processing > RNA modification > N6-threonylcarbamoylation > KEOPS/EKC threonylcarbamoyl-AMP synthase complex > component KAE1 (1):
- GCP2

RNA processing > RNA modification > N6-threonylcarbamoylation > KEOPS/EKC threonylcarbamoyl-AMP synthase complex > component BUD32 (2):
LOC102592570, LOC102594018

RNA processing > RNA modification > N6-threonylcarbamoylation > KEOPS/EKC threonylcarbamoyl-AMP synthase complex > component CGI121 (1):
- LOC102598711 (TP53RK-binding protein-like)

RNA processing > RNA modification > N6-threonylcarbamoylation > KEOPS/EKC threonylcarbamoyl-AMP synthase complex > component PCC1 (1):
- LOC102598177 (uncharacterized LOC102598177)

Identifier: 16.5.2.2
Parent bin: RNA processing > RNA modification > N6-threonylcarbamoylation
Child terms with annotated genes: RNA processing > RNA modification > N6-threonylcarbamoylation > KEOPS/EKC threonylcarbamoyl-AMP synthase complex > component KAE1 (1); RNA processing > RNA modification > N6-threonylcarbamoylation > KEOPS/EKC threonylcarbamoyl-AMP synthase complex > component BUD32 (2); RNA processing > RNA modification > N6-threonylcarbamoylation > KEOPS/EKC threonylcarbamoyl-AMP synthase complex > component CGI121 (1); RNA processing > RNA modification > N6-threonylcarbamoylation > KEOPS/EKC threonylcarbamoyl-AMP synthase complex > component PCC1 (1)
